Glyoxylate cycle in [Bacillus] enclensis

Class: Carbohydrate metabolism. Proteins placed by automatic annotation (unreviewed entries).

Sub-pathway: (S)-malate from isocitrate
Step 2 of 2: malate synthase (EC 2.3.3.9). Genes: glcB (GA0061094_2570, A0A0V8HK58)
  glyoxylate + acetyl-CoA + H2O = (S)-malate + CoA + H(+) [RHEA:18181]
